Protein modification > phosphorylation > protein kinase (WEE)
Phyllostachys edulis, MapMan bin assignment (PLAZA 5.0)

Identifier: 18.4.19
Parent bin: Protein modification > phosphorylation

Genes assigned to this bin (2):
- PH02Gene14368
- PH02Gene41812
